Target: A0A8I6AN08
Organism: Rattus norvegicus (translated from human by orthology)
Identifier: A0A8I6AN08

Regulation collected from pathway and interaction resources:
- Foxp3 regulates transcription of A0A8I6AN08 [HTRIdb; PMID 20554955]